Organism: Coffea canephora
Source: MapMan bin assignment (PLAZA 5.0)

NADH dehydrogenase complex (42):
Cc08_g10410, Cc06_g16440, Cc02_g25830, Cc02_g39560, Cc00_g00480, Cc06_g00200, Cc10_g01150, Cc01_g09040, Cc00_g02540, Cc04_g11150, Cc03_g02560, Cc04_g02140, Cc01_g17740, Cc09_g04680, Cc00_g04100, Cc07_g13470, Cc07_g07140, Cc00_g09360, Cc07_g09790, Cc07_g04290, Cc11_g05010, Cc01_g18870, Cc02_g03110, Cc10_g02640, Cc11_g16890,
Cc05_g14690, Cc02_g00330, Cc08_g11670, Cc08_g12730, Cc10_g00830, Cc07_g21240, Cc02_g02230, Cc04_g07140, Cc02_g16910, Cc09_g07100, Cc04_g09910, Cc05_g03600, Cc11_g16710, Cc07_g07160, Cc01_g12390, Cc02_g00280, Cc07_g13220

Alternative NAD(P)H dehydrogenase activities (11):
Cc05_g06280, Cc02_g12630, Cc06_g01770, Cc01_g13710, Cc01_g14360, Cc07_g19500, Cc05_g06290, Cc02_g21530, Cc08_g05330, Cc02_g12400, Cc08_g05380

Cytochrome c reductase complex (9):
Cc01_g15470, Cc07_g03950, Cc06_g10740, Cc04_g15830, Cc11_g14980, Cc01_g09260, Cc11_g01730, Cc02_g05250, Cc07_g01320

Cytochrome c (4):
Cc02_g23400, Cc06_g15250, Cc04_g07670, Cc00_g20370

Cytochrome c oxidase complex (20):
Cc01_g21450, Cc02_g09720, Cc02_g11260, Cc02_g29790, Cc02_g29800, Cc02_g29840, Cc04_g02780, Cc04_g03950, Cc04_g06090, Cc04_g16150, Cc05_g12050, Cc06_g14120, Cc07_g01900, Cc07_g07610, Cc07_g12990, Cc07_g15340, Cc08_g01750, Cc08_g16040, Cc10_g06750, Cc10_g12170

ATP synthase complex (18):
Cc02_g14330, Cc00_g19130, Cc04_g14880, Cc03_g13130, Cc01_g12570, Cc06_g11040, Cc07_g08400, Cc02_g27920, Cc03_g11910, Cc01_g11570, Cc02_g25550, Cc11_g09180, Cc02_g04940, Cc06_g20980, Cc00_g09530, Cc07_g00300, Cc01_g08930, Cc02_g08100

MapMan bin: Cellular respiration > oxidative phosphorylation
Identifier: 2.4
Parent bin: Cellular respiration
Child terms with annotated genes: Cellular respiration > oxidative phosphorylation > NADH dehydrogenase complex (42); Cellular respiration > oxidative phosphorylation > alternative NAD(P)H dehydrogenase activities (11); Cellular respiration > oxidative phosphorylation > cytochrome c reductase complex (9); Cellular respiration > oxidative phosphorylation > cytochrome c (4); Cellular respiration > oxidative phosphorylation > cytochrome c oxidase complex (20); Cellular respiration > oxidative phosphorylation > ATP synthase complex (18)
